L-valine biosynthesis in Geodermatophilus saharensis

Class: Amino-acid biosynthesis. Proteins placed by automatic annotation (unreviewed entries).

Sub-pathway: L-valine from pyruvate
Step 1 of 4: acetolactate synthase (EC 2.2.1.6). Genes: SAMN04488107_0716 (A0A239AD13), SAMN04488107_0717 (A0A239AD77)
  2 pyruvate + H(+) = (2S)-2-acetolactate + CO2 [RHEA:25249]
Step 2 of 4: ketol-acid reductoisomerase (NADP(+)) (EC 1.1.1.86); ketol-acid reductoisomerase [NAD(P)(+)] (EC 1.1.1.383). Genes: ilvC (SAMN04488107_0718, A0A239AD39)
  (2R)-2,3-dihydroxy-3-methylbutanoate + NADP(+) = (2S)-2-acetolactate + NADPH + H(+) [RHEA:22068]
  (2R,3R)-2,3-dihydroxy-3-methylpentanoate + NADP(+) = (S)-2-ethyl-2-hydroxy-3-oxobutanoate + NADPH + H(+) [RHEA:13493]
Step 3 of 4: dihydroxy-acid dehydratase (EC 4.2.1.9). Genes: ilvD (SAMN04488107_0713, A0A239AF08)
  (2R)-2,3-dihydroxy-3-methylbutanoate = 3-methyl-2-oxobutanoate + H2O [RHEA:24809]
  (2R,3R)-2,3-dihydroxy-3-methylpentanoate = (S)-3-methyl-2-oxopentanoate + H2O [RHEA:27694]
Step 4 of 4: branched-chain-amino-acid transaminase (EC 2.6.1.42). Genes: SAMN04488107_0841 (A0A239AKU0)
  L-leucine + 2-oxoglutarate = 4-methyl-2-oxopentanoate + L-glutamate [RHEA:18321]
  L-valine + 2-oxoglutarate = 3-methyl-2-oxobutanoate + L-glutamate [RHEA:24813]
  L-isoleucine + 2-oxoglutarate = (S)-3-methyl-2-oxopentanoate + L-glutamate [RHEA:24801]
